Solute transport > primary active transport > VHP PPase family
Physcomitrium patens, MapMan bin assignment (MapMan store resource 542)

Identifier: 24.1.4
Parent bin: Solute transport > primary active transport
Child terms with annotated genes: Solute transport > primary active transport > VHP PPase family > proton-translocating pyrophosphatase (VHP1) (3); Solute transport > primary active transport > VHP PPase family > proton-translocating pyrophosphatase (VHP2) (2)

Solute transport > primary active transport > VHP PPase family > proton-translocating pyrophosphatase (VHP1) (3):
pp3c1_2170v3.1 pp3c1_2210v3.1 pp3c1_2220v3.1

Solute transport > primary active transport > VHP PPase family > proton-translocating pyrophosphatase (VHP2) (2):
pp3c17_11450v3.1, pp3c1_35630v3.1
